L-valine degradation in Leucobacter komagatae

Class: Amino-acid degradation. Proteins placed by automatic annotation (unreviewed entries).

Member: 3-hydroxyisobutyrate dehydrogenase (EC 1.1.1.31). Genes: SD72_16380 (A0A0D0IHW8), FB468_2254 (A0A542Y884)
  3-hydroxy-2-methylpropanoate + NAD(+) = 2-methyl-3-oxopropanoate + NADH + H(+) [RHEA:17681]
